Pathway: Pyrimidine metabolism - Marinimicrobium sp. C6131
KEGG pathway mke00240
Organism: Marinimicrobium sp. C6131 (Prokaryotes > Bacteria > other Gammaproteobacteria > Marinimicrobium)
Projected from a reference pathway through KEGG orthologs, so not all of it need apply to this organism.
Class: Metabolism > Nucleotide metabolism

[Pyrimidine ribonucleotide biosynthesis, UMP => UDP/UTP,CDP/CTP (module M00052, complete in this genome)]
Step 1: UMP <=> UDP. ATP + UMP <=> ADP + UDP (R00158, EC 2.7.4.22). Catalysed by uridylate kinase: pyrH (OOT55_07310).
Step 2: UDP <=> UTP. ATP + UDP <=> ADP + UTP (R00156, EC 2.7.4.6). Catalysed by nucleoside-diphosphate kinase: ndk (OOT55_03455).
Step 3: UTP => CTP. ATP + UTP + Ammonia <=> ADP + Orthophosphate + CTP (R00571, EC 6.3.4.2). Catalysed by CTP synthase: OOT55_06825. Alternatively: ATP + UTP + L-Glutamine + H2O <=> ADP + Orthophosphate + CTP + L-Glutamate (R00573, EC 6.3.4.2). Catalysed by CTP synthase: OOT55_06825.
Step 4: CTP <=> CDP. ATP + CDP <=> ADP + CTP (R00570, EC 2.7.4.6). Catalysed by nucleoside-diphosphate kinase: ndk.

[Deoxyribonucleotide biosynthesis, ADP/GDP/CDP/UDP => dATP/dGTP/dCTP/dUTP (module M00053, complete in this genome)]
Step 1: ADP => dADP. dADP + Thioredoxin disulfide + H2O <=> Thioredoxin + ADP (R02017, EC 1.17.4.1). Catalysed by ribonucleoside-diphosphate reductase alpha chain: OOT55_08145, OOT55_10710; ribonucleoside-diphosphate reductase beta chain: OOT55_08150.
Step 2: dADP => dATP. ATP + dADP <=> ADP + dATP (R01137, EC 2.7.4.6). Catalysed by nucleoside-diphosphate kinase: ndk.
Step 3: New starting compound: GDP => dGDP. dGDP + Thioredoxin disulfide + H2O <=> GDP + Thioredoxin (R02019, EC 1.17.4.1). Catalysed by ribonucleoside-diphosphate reductase alpha chain: OOT55_08145, OOT55_10710; ribonucleoside-diphosphate reductase beta chain: OOT55_08150.
Step 4: dGDP => dGTP. ATP + dGDP <=> ADP + dGTP (R01857, EC 2.7.4.6). Catalysed by nucleoside-diphosphate kinase: ndk.
Step 5: New starting compound: CDP => dCDP. dCDP + Thioredoxin disulfide + H2O <=> Thioredoxin + CDP (R02024, EC 1.17.4.1). Catalysed by ribonucleoside-diphosphate reductase alpha chain: OOT55_08145, OOT55_10710; ribonucleoside-diphosphate reductase beta chain: OOT55_08150.
Step 6: dCDP <=> dCTP. ATP + dCDP <=> ADP + dCTP (R02326, EC 2.7.4.6). Catalysed by nucleoside-diphosphate kinase: ndk.
Step 7: New starting compound: UDP => dUDP. dUDP + Thioredoxin disulfide + H2O <=> Thioredoxin + UDP (R02018, EC 1.17.4.1). Catalysed by ribonucleoside-diphosphate reductase alpha chain: OOT55_08145, OOT55_10710; ribonucleoside-diphosphate reductase beta chain: OOT55_08150.
Step 8: dUDP <=> dUTP. ATP + dUDP <=> ADP + dUTP (R02331, EC 2.7.4.6). Catalysed by nucleoside-diphosphate kinase: ndk.

[De novo pyrimidine biosynthesis, glutamine (+ PRPP) => UMP (module M00051, partly present)]
Step 1: L-Glutamine => Carbamoyl phosphate. 2 ATP + L-Glutamine + HCO3- + H2O <=> 2 ADP + Orthophosphate + L-Glutamate + Carbamoyl phosphate (R00575, EC 6.3.5.5). Catalysed by carbamoyl-phosphate synthase large subunit: carB (OOT55_00235); carbamoyl-phosphate synthase small subunit: carA (OOT55_00230).
Step 2: Carbamoyl phosphate => N-Carbamoyl-L-aspartate. Carbamoyl phosphate + L-Aspartate <=> Orthophosphate + N-Carbamoyl-L-aspartate (R01397, EC 2.1.3.2). Catalysed by aspartate carbamoyltransferase catalytic subunit: OOT55_01305.
Step 3: N-Carbamoyl-L-aspartate <=> (S)-Dihydroorotate. (S)-Dihydroorotate + H2O <=> N-Carbamoyl-L-aspartate (R01993, EC 3.5.2.3). Catalysed by dihydroorotase: pyrC (OOT55_07010).
Step 4: (S)-Dihydroorotate <=> Orotate. (S)-Dihydroorotate + Quinone <=> Orotate + Hydroquinone (R01868, EC 1.3.5.2). Catalysed by dihydroorotate dehydrogenase: OOT55_05620.
Step 5: Orotate + 5-Phospho-alpha-D-ribose 1-diphosphate <=> Orotidine 5'-phosphate. Orotidine 5'-phosphate + Diphosphate <=> Orotate + 5-Phospho-alpha-D-ribose 1-diphosphate (R01870, EC 2.4.2.10). Catalysed by orotate phosphoribosyltransferase: pyrE (OOT55_12965).
Step 6: Orotidine 5'-phosphate => UMP. Orotidine 5'-phosphate <=> UMP + CO2 (R00965, EC 4.1.1.23). Catalysed by orotidine-5'-phosphate decarboxylase: pyrF (OOT55_04200).

[Pyrimidine deoxyribonucleotide biosynthesis, UDP => dTTP (module M00938, partly present)]
Step 1: UDP => dUDP. Reaction R02018 (OOT55_08145, OOT55_10710, OOT55_08150), as in step 7 of module M00053.
Step 2: dUDP <=> dUTP. Reaction R02331 (ndk), as in step 8 of module M00053.
Step 3: dUTP => dUMP. Reaction R02100. No gene is listed for this step.
Step 4: dUMP => dTMP. dUMP + 5,10-Methylenetetrahydrofolate <=> Dihydrofolate + dTMP (R02101, EC 2.1.1.45). Catalysed by thymidylate synthase: OOT55_11560.
Step 5: dTMP => dTDP. ATP + dTMP <=> ADP + dTDP (R02094, EC 2.7.4.9). Catalysed by dTMP kinase: tmk (OOT55_04405).
Step 6: dTDP <=> dTTP. ATP + dTDP <=> ADP + dTTP (R02093, EC 2.7.4.6). Catalysed by nucleoside-diphosphate kinase: ndk.

[Further reactions]
- UMP => Uridine. UMP + H2O <=> Uridine + Orthophosphate (R00963, EC 3.1.3.5). Catalysed by 5'-nucleotidase: OOT55_04815; 5'-nucleotidase / UDP-sugar diphosphatase: nadN (OOT55_08185).
- UMP => Uracil. UMP + H2O <=> Uracil + D-Ribose 5-phosphate (R12955, EC 3.2.2.10). Catalysed by pyrimidine/purine-5'-nucleotide nucleosidase: ppnN (OOT55_02470).
- dUMP => dUDP. ATP + dUMP <=> ADP + dUDP (R02098, EC 2.7.4.9). Catalysed by dTMP kinase: tmk.
- dUMP => Deoxyuridine. dUMP + H2O <=> Deoxyuridine + Orthophosphate (R02102, EC 3.1.3.5). Catalysed by 5'-nucleotidase: OOT55_04815; 5'-nucleotidase / UDP-sugar diphosphatase: nadN.
- Deoxyuridine <=> Uracil. Deoxyuridine + Orthophosphate <=> Uracil + 2-Deoxy-D-ribose 1-phosphate (R02484, EC 2.4.2.4). Catalysed by thymidine phosphorylase: OOT55_17235.
- dTMP => Thymidine. dTMP + H2O <=> Thymidine + Orthophosphate (R01569, EC 3.1.3.5). Catalysed by 5'-nucleotidase: OOT55_04815; 5'-nucleotidase / UDP-sugar diphosphatase: nadN.
- dTMP => Thymine. dTMP + H2O <=> Thymine + 2-Deoxy-D-ribose 1-phosphate (R12956, EC 3.2.2.10). Catalysed by pyrimidine/purine-5'-nucleotide nucleosidase: ppnN.
- Thymidine <=> Thymine + 2-Deoxy-D-ribose 1-phosphate. Thymidine + Orthophosphate <=> Thymine + 2-Deoxy-D-ribose 1-phosphate (R01570, EC 2.4.2.4). Catalysed by thymidine phosphorylase: OOT55_17235.
- dTTP => dTMP. dTTP + H2O <=> dTMP + Diphosphate (R11323, EC 3.6.1.9, 3.6.1.-). Catalysed by nucleoside triphosphate diphosphatase: mazG (OOT55_06920); nucleoside triphosphate pyrophosphatase: OOT55_08340.
- UTP => UMP. UTP + H2O <=> UMP + Diphosphate (R00662, EC 3.6.1.9, 3.6.1.-). Catalysed by nucleoside triphosphate diphosphatase: mazG; nucleoside triphosphate pyrophosphatase: OOT55_08340.
- UTP => dUTP. UTP + Formate <=> dUTP + CO2 + H2O (R11635, EC 1.1.98.6). Catalysed by ribonucleoside-triphosphate reductase (formate): nrdD (OOT55_10740).
- CTP => CMP. CTP + H2O <=> CMP + Diphosphate (R00515, EC 3.6.1.9, 3.6.1.-). Catalysed by nucleoside triphosphate diphosphatase: mazG; nucleoside triphosphate pyrophosphatase: OOT55_08340.
- CMP => Cytosine. CMP + H2O <=> Cytosine + D-Ribose 5-phosphate (R00510, EC 3.2.2.10). Catalysed by pyrimidine/purine-5'-nucleotide nucleosidase: ppnN.
- CMP => Cytidine. CMP + H2O <=> Cytidine + Orthophosphate (R00511, EC 3.1.3.5). Catalysed by 5'-nucleotidase: OOT55_04815; 5'-nucleotidase / UDP-sugar diphosphatase: nadN.
- CMP <=> CDP. ATP + CMP <=> ADP + CDP (R00512, EC 2.7.4.25). Catalysed by CMP/dCMP kinase: cmk (OOT55_04205).
- dCMP => Deoxycytidine. dCMP + H2O <=> Deoxycytidine + Orthophosphate (R01664, EC 3.1.3.5). Catalysed by 5'-nucleotidase: OOT55_04815; 5'-nucleotidase / UDP-sugar diphosphatase: nadN.
- dCMP <=> dCDP. ATP + dCMP <=> ADP + dCDP (R01665, EC 2.7.4.25). Catalysed by CMP/dCMP kinase: cmk.
- 2'-Deoxy-5-hydroxymethylcytidine-5'-diphosphate => 2'-Deoxy-5-hydroxymethylcytidine-5'-triphosphate. 2'-Deoxy-5-hydroxymethylcytidine-5'-diphosphate + ATP <=> 2'-Deoxy-5-hydroxymethylcytidine-5'-triphosphate + ADP (R00139, EC 2.7.4.6). Catalysed by nucleoside-diphosphate kinase: ndk.
- dCTP => dUTP. dCTP + H2O <=> dUTP + Ammonia (R02325, EC 3.5.4.13). Catalysed by dCTP deaminase: dcd (OOT55_01490).
- CTP => dCTP. CTP + Formate <=> dCTP + CO2 + H2O (R11636, EC 1.1.98.6). Catalysed by ribonucleoside-triphosphate reductase (formate): nrdD.

[Modules complete in this genome]
- Pyrimidine ribonucleotide biosynthesis, UMP => UDP/UTP,CDP/CTP (M00052)
- Deoxyribonucleotide biosynthesis, ADP/GDP/CDP/UDP => dATP/dGTP/dCTP/dUTP (M00053)
